Organism: Frondihabitans australicus. Proteins placed by automatic annotation (unreviewed entries).

Sub-pathway: L-threonine from L-aspartate
Step 1 of 5: aspartate kinase (EC 2.7.2.4). Genes: C8E83_0227 (A0A495IAW6)
  L-aspartate + ATP = 4-phospho-L-aspartate + ADP [RHEA:23776]
Step 2 of 5: aspartate-semialdehyde dehydrogenase (EC 1.2.1.11). Genes: asd (C8E83_0228, A0A495IBV4)
  L-aspartate 4-semialdehyde + phosphate + NADP(+) = 4-phospho-L-aspartate + NADPH + H(+) [RHEA:24284]
Step 3 of 5: homoserine dehydrogenase (EC 1.1.1.3). Genes: C8E83_0888 (A0A495IEK4)
  L-homoserine + NAD(+) = L-aspartate 4-semialdehyde + NADH + H(+) [RHEA:15757]
  L-homoserine + NADP(+) = L-aspartate 4-semialdehyde + NADPH + H(+) [RHEA:15761]
Step 4 of 5: homoserine kinase (EC 2.7.1.39). Genes: thrB (C8E83_0890, A0A495ICQ5)
  L-homoserine + ATP = O-phospho-L-homoserine + ADP + H(+) [RHEA:13985]
Step 5 of 5: threonine synthase (EC 4.2.3.1). Genes: C8E83_0889 (A0A495ICW6)
  O-phospho-L-homoserine + H2O = L-threonine + phosphate [RHEA:10840]

Pathway: L-threonine biosynthesis (amino-acid biosynthesis) in Frondihabitans australicus.
